L-threonine biosynthesis in Brevundimonas halotolerans

Class: Amino-acid biosynthesis. Proteins placed by automatic annotation (unreviewed entries).

Sub-pathway: L-threonine from L-aspartate
Step 1 of 5: aspartate kinase (EC 2.7.2.4). Genes: FHS65_002363 (A0A7W9E9A6)
  L-aspartate + ATP = 4-phospho-L-aspartate + ADP [RHEA:23776]
Step 2 of 5: aspartate-semialdehyde dehydrogenase (EC 1.2.1.11). Genes: asd (FHS65_001477, A0A7W9E796)
  L-aspartate 4-semialdehyde + phosphate + NADP(+) = 4-phospho-L-aspartate + NADPH + H(+) [RHEA:24284]

Not placed at a step:
Other members. Genes: FHS65_001718 (A0A7W9A4K1)
